Organism: Caldicellulosiruptor obsidiansis OB47. Proteins placed by automatic annotation (unreviewed entries).

Sub-pathway: IMP from 5-formamido-1-(5-phospho-D-ribosyl)imidazole-4-carboxamide
Step 1 of 1: IMP cyclohydrolase (EC 3.5.4.10); phosphoribosylaminoimidazolecarboxamide formyltransferase (EC 2.1.2.3). Genes: purH (COB47_1109, D9TK76)
  IMP + H2O = 5-formamido-1-(5-phospho-D-ribosyl)imidazole-4-carboxamide [RHEA:18445]
  (6R)-10-formyltetrahydrofolate + 5-amino-1-(5-phospho-beta-D-ribosyl)imidazole-4-carboxamide = 5-formamido-1-(5-phospho-D-ribosyl)imidazole-4-carboxamide + (6S)-5,6,7,8-tetrahydrofolate [RHEA:22192]

Sub-pathway: N(1)-(5-phospho-D-ribosyl)glycinamide from 5-phospho-alpha-D-ribose 1-diphosphate
Step 1 of 2: amidophosphoribosyltransferase (EC 2.4.2.14). Genes: purF (COB47_1106, D9TK73)
  5-phospho-beta-D-ribosylamine + L-glutamate + diphosphate = 5-phospho-alpha-D-ribose 1-diphosphate + L-glutamine + H2O [RHEA:14905]
Step 2 of 2: phosphoribosylamine--glycine ligase (EC 6.3.4.13). Genes: purD (COB47_1110, D9TK77)
  5-phospho-beta-D-ribosylamine + glycine + ATP = N(1)-(5-phospho-beta-D-ribosyl)glycinamide + ADP + phosphate + H(+) [RHEA:17453]

Sub-pathway: N(2)-formyl-N(1)-(5-phospho-D-ribosyl)glycinamide from N(1)-(5-phospho-D-ribosyl)glycinamide (10-formyl THF route)
Step 1 of 1: phosphoribosylglycinamide formyltransferase 1 (EC 2.1.2.2). Genes: purN (COB47_1108, D9TK75)
  N(1)-(5-phospho-beta-D-ribosyl)glycinamide + (6R)-10-formyltetrahydrofolate = N(2)-formyl-N(1)-(5-phospho-beta-D-ribosyl)glycinamide + (6S)-5,6,7,8-tetrahydrofolate + H(+) [RHEA:15053]

Sub-pathway: 5-amino-1-(5-phospho-D-ribosyl)imidazole from N(2)-formyl-N(1)-(5-phospho-D-ribosyl)glycinamide
Step 1 of 2: phosphoribosylformylglycinamidine synthase (EC 6.3.5.3). Genes: purS (COB47_1103, D9TK70), purL (COB47_1105, D9TK72)
  N(2)-formyl-N(1)-(5-phospho-beta-D-ribosyl)glycinamide + L-glutamine + ATP + H2O = 2-formamido-N(1)-(5-O-phospho-beta-D-ribosyl)acetamidine + L-glutamate + ADP + phosphate + H(+) [RHEA:17129]
Step 1 of 2: phosphoribosylformylglycinamidine synthase (EC 6.3.5.3); glutaminase (EC 3.5.1.2). Genes: purQ (COB47_1104, D9TK71)
  N(2)-formyl-N(1)-(5-phospho-beta-D-ribosyl)glycinamide + L-glutamine + ATP + H2O = 2-formamido-N(1)-(5-O-phospho-beta-D-ribosyl)acetamidine + L-glutamate + ADP + phosphate + H(+) [RHEA:17129]
  L-glutamine + H2O = L-glutamate + NH4(+) [RHEA:15889]
Step 2 of 2: phosphoribosylformylglycinamidine cyclo-ligase (EC 6.3.3.1). Genes: purM (COB47_1107, D9TK74)
  2-formamido-N(1)-(5-O-phospho-beta-D-ribosyl)acetamidine + ATP = 5-amino-1-(5-phospho-beta-D-ribosyl)imidazole + ADP + phosphate + H(+) [RHEA:23032]

Sub-pathway: 5-amino-1-(5-phospho-D-ribosyl)imidazole-4-carboxylate from 5-amino-1-(5-phospho-D-ribosyl)imidazole (N5-CAIR route)
Step 1 of 2: 5-(carboxyamino)imidazole ribonucleotide synthase (EC 6.3.4.18). Genes: purK (COB47_1358, D9TKW8)
  5-amino-1-(5-phospho-beta-D-ribosyl)imidazole + hydrogencarbonate + ATP = 5-carboxyamino-1-(5-phospho-D-ribosyl)imidazole + ADP + phosphate + 2 H(+) [RHEA:19317]
Step 2 of 2: 5-(carboxyamino)imidazole ribonucleotide mutase (EC 5.4.99.18). Genes: purE (COB47_1357, D9TKW7)
  5-carboxyamino-1-(5-phospho-D-ribosyl)imidazole + H(+) = 5-amino-1-(5-phospho-D-ribosyl)imidazole-4-carboxylate [RHEA:13193]

Sub-pathway: 5-amino-1-(5-phospho-D-ribosyl)imidazole-4-carboxamide from 5-amino-1-(5-phospho-D-ribosyl)imidazole-4-carboxylate
Step 1 of 2: phosphoribosylaminoimidazolesuccinocarboxamide synthase (EC 6.3.2.6). Genes: purC (COB47_1102, D9TK69)
  5-amino-1-(5-phospho-D-ribosyl)imidazole-4-carboxylate + L-aspartate + ATP = (2S)-2-[5-amino-1-(5-phospho-beta-D-ribosyl)imidazole-4-carboxamido]succinate + ADP + phosphate + 2 H(+) [RHEA:22628]
Step 2 of 2: adenylosuccinate lyase (EC 4.3.2.2). Genes: COB47_1404 (D9TL12)
  (2S)-2-[5-amino-1-(5-phospho-beta-D-ribosyl)imidazole-4-carboxamido]succinate = 5-amino-1-(5-phospho-beta-D-ribosyl)imidazole-4-carboxamide + fumarate [RHEA:23920]
  N(6)-(1,2-dicarboxyethyl)-AMP = fumarate + AMP [RHEA:16853]

Pathway: IMP biosynthesis via de novo pathway (purine metabolism) in Caldicellulosiruptor obsidiansis OB47.
